Dimethylallyl diphosphate biosynthesis in Vicingus serpentipes

Class: Isoprenoid biosynthesis. Proteins placed by automatic annotation (unreviewed entries).

Other members. Genes: FRY74_01740 (A0A5C6RX43)
